Organism: Panicum virgatum
Source: PlantRegMap
Method: promoter motif matches that lie in conserved elements or pass the FunTFBS conservation filter

Targets with a functional binding site (FunTFBS) (26):
Pavir.1NG428900, Pavir.1NG562400, Pavir.2KG149400, Pavir.2KG283700, Pavir.2KG587800, Pavir.2NG100600, Pavir.3KG029400, Pavir.3KG035900, Pavir.3NG264500, Pavir.4KG006500, Pavir.4NG172100, Pavir.4NG198300, Pavir.5KG028800, Pavir.5KG063500, Pavir.5KG131800, Pavir.5KG534100, Pavir.5KG729200, Pavir.6KG262000, Pavir.7KG077900, Pavir.7KG144600, Pavir.7KG347400, Pavir.7NG135600, Pavir.7NG175300, Pavir.7NG327100, Pavir.J585100,
Pavir.J769000

Targets with a motif in a conserved element (194):
Pavir.3KG072100, Pavir.5KG220400, Pavir.1NG384300, Pavir.1NG546400, Pavir.9KG580700, Pavir.1KG103700, Pavir.6NG364600, Pavir.4NG304400, Pavir.2KG499900, Pavir.6NG160700, Pavir.6KG171200, Pavir.7KG110200, Pavir.6KG270000, Pavir.8KG032000, Pavir.5NG554000, Pavir.3KG228500, Pavir.2NG173500, Pavir.9NG321800, Pavir.1NG039900, Pavir.2KG291400, Pavir.1KG314300, Pavir.7NG167300, Pavir.9NG061000, Pavir.2NG196100, Pavir.J012400,
Pavir.5NG596700, Pavir.1KG447100, Pavir.5KG374100, Pavir.1NG124500, Pavir.9NG108300, Pavir.J014900, Pavir.2KG374100, Pavir.5NG593700, Pavir.2KG518500, Pavir.5KG606700, Pavir.2KG449400, Pavir.7NG095500, Pavir.3KG476600, Pavir.8NG275200, Pavir.3KG055300, Pavir.1KG441400, Pavir.3NG012200, Pavir.4NG340800, Pavir.5NG028000, Pavir.9KG575700, Pavir.1KG312800, Pavir.8NG050800, Pavir.2NG426100, Pavir.2KG052900, Pavir.1KG550700,
Pavir.5NG539400, Pavir.7NG169400, Pavir.7NG023900, Pavir.5KG149600, Pavir.1KG511000, Pavir.7KG385700, Pavir.7NG341900, Pavir.2KG144700, Pavir.9NG179400, Pavir.2NG288700, Pavir.7KG062200, Pavir.6KG290800, Pavir.5NG618800, Pavir.7NG351800, Pavir.1NG470100, Pavir.5KG161100, Pavir.9NG127000, Pavir.6KG354600, Pavir.1NG490700, Pavir.9NG192800, Pavir.3NG195000, Pavir.7KG420100, Pavir.9NG178400, Pavir.6KG092700, Pavir.1KG077500,
Pavir.1NG124400, Pavir.5NG109900, Pavir.2KG019100, Pavir.2KG150200, Pavir.5KG604900, Pavir.9NG371000, Pavir.5NG449000, Pavir.8NG097500, Pavir.9KG555100, Pavir.5KG366100, Pavir.9NG367200, Pavir.6KG037400, Pavir.4NG212700, Pavir.1KG219500, Pavir.9KG085500, Pavir.J430900, Pavir.5NG012900, Pavir.9KG084000, Pavir.6KG156000, Pavir.7KG240500, Pavir.2NG278300, Pavir.1KG308700, Pavir.9KG621600, Pavir.3NG279300, Pavir.9NG787800,
Pavir.1KG077400, Pavir.7KG031900, Pavir.9NG811600, Pavir.7NG064400, Pavir.1KG488900, Pavir.2NG020100, Pavir.9KG063700, Pavir.4NG023300, Pavir.7NG359700, Pavir.4NG131900, Pavir.5KG521100, Pavir.2NG139500, Pavir.1KG181700, Pavir.8NG026300, Pavir.8KG072700, Pavir.1KG424300, Pavir.8KG222100, Pavir.8NG158600, Pavir.5KG357800, Pavir.4KG295200, Pavir.1NG501900, Pavir.1KG133400, Pavir.2NG246000, Pavir.1NG490600, Pavir.5KG455700,
Pavir.9NG683300, Pavir.9KG286800, Pavir.3KG355500, Pavir.3NG078600, Pavir.6NG339800, Pavir.1KG458000, Pavir.9NG080900, Pavir.1NG050700, Pavir.5NG456300, Pavir.6KG325400, Pavir.7KG048700, Pavir.9KG380000, Pavir.1NG558500, Pavir.3KG055200, Pavir.3KG384200, Pavir.7NG371000, Pavir.1KG394400, Pavir.2NG608400, Pavir.5KG674800, Pavir.J693500, Pavir.2NG445400, Pavir.9NG457000, Pavir.9KG299900, Pavir.3NG204200, Pavir.2NG614400,
Pavir.1NG311600, Pavir.2NG048700, Pavir.7NG247200, Pavir.1NG278200, Pavir.6KG204700, Pavir.2NG460100, Pavir.5KG481700, Pavir.9NG683400, Pavir.5KG759400, Pavir.5KG481000, Pavir.9KG379100, Pavir.8NG295100, Pavir.9NG439300, Pavir.6KG066000, Pavir.J128700, Pavir.6KG390500, Pavir.3KG567000, Pavir.J229300, Pavir.9KG475900, Pavir.9KG166200, Pavir.1NG467400, Pavir.7KG351000, Pavir.2NG381300, Pavir.1KG477300, Pavir.5NG178400,
Pavir.2NG627100, Pavir.9NG763700, Pavir.3KG108800, Pavir.1NG470000, Pavir.7NG430600, Pavir.2NG020500, Pavir.9KG288100, Pavir.2NG077400, Pavir.7NG351300, Pavir.5KG546800, Pavir.7KG096900, Pavir.9NG204900, Pavir.4KG354200, Pavir.7NG430700, Pavir.7NG344100, Pavir.7KG090900, Pavir.9KG540400, Pavir.5KG581400, Pavir.7NG003300

Regulon: Pavir.5NG037700 targets
